# Cysteine and methionine metabolism - Micrococcus sp. KBS0714
KEGG pathway mick00270
Organism: Micrococcus sp. KBS0714 (Prokaryotes > Bacteria > Actinomycetota > Micrococcus)
Genes are placed on KEGG's reference pathway by orthology. The organism may not use every step.
Class: Metabolism > Amino acid metabolism

Cysteine biosynthesis, serine => cysteine (module M00021, complete in this genome)
Step 1: L-Serine <=> O-Acetyl-L-serine. L-Serine + Acetyl-CoA <=> O-Acetyl-L-serine + CoA (R00586, EC 2.3.1.30). Catalysed by serine O-acetyltransferase: cysE (B1A86_00004655).
Step 2: O-Acetyl-L-serine + Hydrogen sulfide => L-Cysteine. O-Acetyl-L-serine + Hydrogen sulfide <=> L-Cysteine + Acetate (R00897, EC 2.5.1.47). Catalysed by cysteine synthase: cysK (B1A86_00004660).

Cysteine biosynthesis, homocysteine + serine => cysteine (module M00338, complete in this genome)
Step 1: L-Serine + L-Homocysteine => L-Cystathionine. L-Serine + L-Homocysteine <=> L-Cystathionine + H2O (R01290, EC 4.2.1.22). Catalysed by cystathionine beta-synthase: B1A86_00008785.
Step 2: L-Cystathionine <=> L-Cysteine. L-Cystathionine + H2O <=> L-Cysteine + Ammonia + 2-Oxobutanoate (R01001, EC 4.4.1.1). Catalysed by cystathionine gamma-lyase: B1A86_00011155.

Methionine biosynthesis, aspartate => homoserine => methionine (module M00017, partly present)
Step 1: L-Aspartate => 4-Phospho-L-aspartate. ATP + L-Aspartate <=> ADP + 4-Phospho-L-aspartate (R00480, EC 2.7.2.4). Catalysed by aspartate kinase: B1A86_00001095.
Step 2: 4-Phospho-L-aspartate => L-Aspartate 4-semialdehyde. L-Aspartate 4-semialdehyde + Orthophosphate + NADP+ <=> 4-Phospho-L-aspartate + NADPH + H+ (R02291, EC 1.2.1.11). Catalysed by aspartate-semialdehyde dehydrogenase: asd (B1A86_00008730).
Step 3: L-Aspartate 4-semialdehyde <=> L-Homoserine. L-Homoserine + NAD+ <=> L-Aspartate 4-semialdehyde + NADH + H+ (R01773, EC 1.1.1.3). Catalysed by homoserine dehydrogenase: B1A86_00003905. Alternatively: L-Homoserine + NADP+ <=> L-Aspartate 4-semialdehyde + NADPH + H+ (R01775, EC 1.1.1.3). Catalysed by homoserine dehydrogenase: B1A86_00003905.
Step 4: L-Homoserine <=> O-Succinyl-L-homoserine. Succinyl-CoA + L-Homoserine <=> CoA + O-Succinyl-L-homoserine (R01777, EC 2.3.1.46). Catalysed by homoserine O-acetyltransferase/O-succinyltransferase: B1A86_00002800.
Step 5: O-Succinyl-L-homoserine => L-Cystathionine. O-Succinyl-L-homoserine + L-Cysteine <=> L-Cystathionine + Succinate (R03260, EC 2.5.1.48). Catalysed by cystathionine gamma-synthase: B1A86_00008780, B1A86_00010385.
Step 6: From the product of step 3: L-Homoserine => O-Phospho-L-homoserine. ATP + L-Homoserine <=> ADP + O-Phospho-L-homoserine (R01771, EC 2.7.1.39). Catalysed by homoserine kinase: B1A86_00003915.
Step 7: O-Phospho-L-homoserine => L-Cystathionine. Reaction R13363. No gene is listed for this step.
Step 8: L-Cystathionine => L-Homocysteine. Reaction R01286. No gene is listed for this step.
Step 9: L-Homocysteine => L-Methionine. 5-Methyltetrahydropteroyltri-L-glutamate + L-Homocysteine <=> Tetrahydropteroyltri-L-glutamate + L-Methionine (R04405, EC 2.1.1.14). Catalysed by 5-methyltetrahydropteroyltriglutamate--homocysteine methyltransferase: B1A86_00010375.

Methionine degradation (module M00035, partly present)
Step 1: L-Methionine => S-Adenosyl-L-methionine. Orthophosphate + Diphosphate + S-Adenosyl-L-methionine <=> ATP + L-Methionine + H2O (R00177, EC 2.5.1.6). Catalysed by S-adenosylmethionine synthetase: B1A86_00006165.
Step 2: S-Adenosyl-L-methionine => S-Adenosyl-L-homocysteine. Reaction R04858. No gene is listed for this step.
Step 3: S-Adenosyl-L-homocysteine => L-Homocysteine. S-Adenosyl-L-homocysteine + H2O <=> Adenosine + L-Homocysteine (R00192, EC 3.13.2.1). Catalysed by adenosylhomocysteinase: B1A86_00002405.
Step 4: L-Serine + L-Homocysteine => L-Cystathionine. Reaction R01290 (B1A86_00008785), as in step 1 of module M00338.

Further reactions
  5'-Methylthioadenosine => S-Methyl-5-thio-D-ribose 1-phosphate. 5'-Methylthioadenosine + Orthophosphate <=> Adenine + S-Methyl-5-thio-D-ribose 1-phosphate (R01402, EC 2.4.2.28). Catalysed by purine-nucleoside/S-methyl-5'-thioadenosine phosphorylase / adenosine deaminase: B1A86_00006740.
  Methanethiol => L-Methionine. O-Acetyl-L-homoserine + Methanethiol <=> L-Methionine + Acetate (R00651, EC 2.5.1.49). Catalysed by O-acetylhomoserine (thiol)-lyase: B1A86_00002795, B1A86_00000960, B1A86_00010390.
  L-Homoserine => O-Acetyl-L-homoserine. Acetyl-CoA + L-Homoserine <=> CoA + O-Acetyl-L-homoserine (R01776, EC 2.3.1.31). Catalysed by homoserine O-acetyltransferase/O-succinyltransferase: B1A86_00002800.
  O-Acetyl-L-homoserine => L-Homocysteine. O-Acetyl-L-homoserine + Hydrogen sulfide <=> L-Homocysteine + Acetate (R01287, EC 2.5.1.49). Catalysed by O-acetylhomoserine (thiol)-lyase: B1A86_00002795, B1A86_00000960, B1A86_00010390.
  O-Acetyl-L-homoserine => L-Homocysteine. O-Acetyl-L-homoserine + Thiosulfate + Thioredoxin + H+ <=> L-Homocysteine + Sulfite + Thioredoxin disulfide + Acetate (R02026). Catalysed by cystathionine gamma-synthase: B1A86_00008780, B1A86_00010385; O-acetylhomoserine (thiol)-lyase: B1A86_00002795, B1A86_00000960, B1A86_00010390.
  O-Acetyl-L-homoserine => L-Cystathionine. O-Acetyl-L-homoserine + L-Cysteine <=> L-Cystathionine + Acetate (R03217, EC 2.5.1.48). Catalysed by cystathionine gamma-synthase: B1A86_00008780, B1A86_00010385.
  O-Succinyl-L-homoserine => 2-Oxobutanoate. O-Succinyl-L-homoserine + H2O <=> 2-Oxobutanoate + Succinate + Ammonia (R00999, EC 2.5.1.48). Catalysed by cystathionine gamma-synthase: B1A86_00008780, B1A86_00010385.
  2-Oxobutanoate <=> (S)-2-Aminobutanoate. (S)-2-Aminobutanoate + 2-Oxoglutarate <=> 2-Oxobutanoate + L-Glutamate (R10991, EC 2.6.1.42). Catalysed by branched-chain amino acid aminotransferase: B1A86_00004230.
  O-Succinyl-L-homoserine => L-Homocysteine. O-Succinyl-L-homoserine + Hydrogen sulfide <=> L-Homocysteine + Succinate (R01288, EC 2.5.1.48). Catalysed by cystathionine gamma-synthase: B1A86_00008780, B1A86_00010385.
  L-Cysteine <=> Pyruvate. L-Cysteine + H2O <=> Hydrogen sulfide + Pyruvate + Ammonia (R00782, EC 4.4.1.1). Catalysed by cystathionine gamma-lyase: B1A86_00011155.
  3-Sulfino-L-alanine => 3-Sulfinylpyruvate. 3-Sulfino-L-alanine + 2-Oxoglutarate <=> 3-Sulfinylpyruvate + L-Glutamate (R02619, EC 2.6.1.1). Catalysed by aspartate aminotransferase: B1A86_00008655.
  Mercaptopyruvate => 3-Mercaptolactate. 3-Mercaptolactate + NAD+ <=> Mercaptopyruvate + NADH + H+ (R03104, EC 1.1.1.27). Catalysed by L-lactate dehydrogenase: B1A86_00010635.
  Mercaptopyruvate => Pyruvate. Mercaptopyruvate + Thioredoxin <=> Hydrogen sulfide + Pyruvate + Thioredoxin disulfide (R03105, EC 2.8.1.2). Catalysed by thiosulfate/3-mercaptopyruvate sulfurtransferase: B1A86_00003815, B1A86_00005245.
  L-Cysteine <=> Mercaptopyruvate. L-Cysteine + 2-Oxoglutarate <=> Mercaptopyruvate + Glutamate (R00896, EC 2.6.1.1). Catalysed by aspartate aminotransferase: B1A86_00008655.
  L-Cysteate <=> 3-Sulfopyruvate. L-Cysteate + 2-Oxoglutarate <=> 3-Sulfopyruvate + L-Glutamate (R02433, EC 2.6.1.1). Catalysed by aspartate aminotransferase: B1A86_00008655.
  L-Cystine => Thiocysteine. L-Cystine + H2O <=> Pyruvate + Ammonia + Thiocysteine (R02408, EC 4.4.1.1). Catalysed by cystathionine gamma-lyase: B1A86_00011155.
  L-Serine => Dehydroalanine. L-Serine <=> Dehydroalanine + H2O (R00590, EC 4.3.1.17). Catalysed by L-serine dehydratase: B1A86_00001170.
  O-Phospho-L-serine <=> 3-Phosphonooxypyruvate. O-Phospho-L-serine + 2-Oxoglutarate <=> 3-Phosphonooxypyruvate + L-Glutamate (R04173, EC 2.6.1.52). Catalysed by phosphoserine aminotransferase: B1A86_00001800.
  3-Phosphonooxypyruvate <=> 3-Phospho-D-glycerate. 3-Phospho-D-glycerate + NAD+ <=> 3-Phosphonooxypyruvate + NADH + H+ (R01513, EC 1.1.1.95). Catalysed by D-3-phosphoglycerate dehydrogenase / 2-oxoglutarate reductase: B1A86_00004165.
  O-Phospho-L-serine => L-Cysteine. O-Phospho-L-serine + Hydrogen sulfide <=> L-Cysteine + Orthophosphate (R07274, EC 2.5.1.47). Catalysed by cysteine synthase: cysK.
  (2R)-3-Sulfolactate <=> 3-Sulfopyruvate. (2R)-3-Sulfolactate + NAD+ <=> 3-Sulfopyruvate + NADH + H+ (R07136, EC 1.1.1.37). Catalysed by malate dehydrogenase: B1A86_00000215.

Modules complete in this genome
  Cysteine biosynthesis, serine => cysteine (M00021)
  Cysteine biosynthesis, homocysteine + serine => cysteine (M00338)
